Molybdopterin biosynthesis in Nelumbo nucifera

Class: Cofactor biosynthesis. Proteins placed by automatic annotation (unreviewed entries).

Member: molybdopterin synthase (EC 2.8.1.12). Genes: LOC104594629 (A0A1U7ZNG0), HUJ06_027401 (A0A822Y1S9)
  2 [molybdopterin-synthase sulfur-carrier protein]-C-terminal-Gly-aminoethanethioate + cyclic pyranopterin phosphate + H2O = molybdopterin + 2 [molybdopterin-synthase sulfur-carrier protein]-C-terminal Gly-Gly + 2 H(+) [RHEA:26333]
Member: molybdopterin molybdotransferase (EC 2.10.1.1); molybdopterin adenylyltransferase (EC 2.7.7.75). Genes: LOC104585609 (A0A1U7YM24), HUJ06_019254 (A0A822XFD3)
  adenylyl-molybdopterin + molybdate = Mo-molybdopterin + AMP + H(+) [RHEA:35047]
  molybdopterin + ATP + H(+) = adenylyl-molybdopterin + diphosphate [RHEA:31331]
Member: molybdopterin-synthase adenylyltransferase (EC 2.7.7.80); molybdopterin synthase sulfurtransferase (EC 2.8.1.11). Genes: LOC104586577 (A0A1U7Z5Q9)
  [molybdopterin-synthase sulfur-carrier protein]-C-terminal Gly-Gly + ATP + H(+) = [molybdopterin-synthase sulfur-carrier protein]-C-terminal Gly-Gly-AMP + diphosphate [RHEA:43616]
  [molybdopterin-synthase sulfur-carrier protein]-C-terminal Gly-Gly-AMP + S-sulfanyl-L-cysteinyl-[cysteine desulfurase] + AH2 = [molybdopterin-synthase sulfur-carrier protein]-C-terminal-Gly-aminoethanethioate + L-cysteinyl-[cysteine desulfurase] + A + AMP + 2 H(+) [RHEA:48612]
Member: cyclic pyranopterin monophosphate synthase (EC 4.6.1.17). Genes: LOC104601586 (A0A1U8AKY6)
  (8S)-3',8-cyclo-7,8-dihydroguanosine 5'-triphosphate = cyclic pyranopterin phosphate + diphosphate [RHEA:49580]
Member: cyclic pyranopterin monophosphate synthase (EC 4.6.1.17); GTP 3',8-cyclase (EC 4.1.99.22). Genes: LOC104603544 (A0A1U8AJ25)
  (8S)-3',8-cyclo-7,8-dihydroguanosine 5'-triphosphate = cyclic pyranopterin phosphate + diphosphate [RHEA:49580]
  GTP + AH2 + S-adenosyl-L-methionine = (8S)-3',8-cyclo-7,8-dihydroguanosine 5'-triphosphate + 5'-deoxyadenosine + L-methionine + A + H(+) [RHEA:49576]
Other members. Genes: LOC104608391 (A0A1U8AX83), HUJ06_018050 (A0A822ZT66)
